A KEGG organism pathway
Organism: Paraclostridium bifermentans (Prokaryotes > Bacteria > Clostridia > Paraclostridium)
The steps and any description are KEGG's general ones. This genome's genes are matched to them by orthology.
Only part of this genome's gene assignments is listed here.

## Genes
xth (KXZ80_11580): exodeoxyribonuclease III [K01142; EC 3.1.11.2]
KXZ80_14145: deoxyribonuclease IV [K01151; EC 3.1.21.2]
ligA (KXZ80_01510): NAD-dependent DNA ligase LigA [K01972; EC 6.5.1.2]
polA (KXZ80_03040): DNA polymerase I [K02335; EC 2.7.7.7]
KXZ80_03340: uracil-DNA glycosylase [K03648; EC 3.2.2.27]
KXZ80_02715: DNA-3-methyladenine glycosylase [K03652; EC 3.2.2.21]
KXZ80_14870: 8-oxoguanine DNA glycosylase [K03660; EC 3.2.2.-, 4.2.99.18]
recJ (KXZ80_13605): single-stranded-DNA-specific exonuclease [K07462; EC 3.1.-.-]
nth (KXZ80_14120): endonuclease III [K10773; EC 3.2.2.-, 4.2.99.18]

Name of this pathway: Base excision repair - Paraclostridium bifermentans
KEGG pathway pbif03410
Class: Genetic Information Processing > Replication and repair

Base excision repair (BER) is the predominant DNA damage repair pathway for the processing of small base lesions, derived from oxidation and alkylation damages. BER is normally defined as DNA repair initiated by lesion-specific DNA glycosylases and completed by either of the two sub-pathways: short-patch BER where only one nucleotide is replaced and long-patch BER where 2-13 nucleotides are replaced. Each sub-pathway of BER relies on the formation of protein complexes that assemble at the site of the DNA lesion and facilitate repair in a coordinated fashion. This process of complex formation appears to provide an increase in specificity and efficiency to the BER pathway, thereby facilitating the maintenance of genome integrity by preventing the accumulation of highly toxic repair intermediates.
